Dimethylallyl diphosphate biosynthesis in Balaeniceps rex

Class: Isoprenoid biosynthesis. Proteins placed by automatic annotation (unreviewed entries).

Sub-pathway: dimethylallyl diphosphate from isopentenyl diphosphate
Step 1 of 1: isopentenyl-diphosphate Delta-isomerase (EC 5.3.3.2). Genes: Idi1 (BALREX_R03489, A0A7L2U403)
  isopentenyl diphosphate = dimethylallyl diphosphate [RHEA:23284]
